MapMan bin: Chromatin organisation > post-translational histone modification > histone lysine methylation > class-I histone methyltransferase activities
Species: Petunia axillaris
Database: MapMan bin assignment (PLAZA 5.0)
Identifier: 12.3.3.2
Parent bin: Chromatin organisation > post-translational histone modification > histone lysine methylation
Child terms with annotated genes: Chromatin organisation > post-translational histone modification > histone lysine methylation > class-I histone methyltransferase activities > PRC2 histone methylation complex (23)

Chromatin organisation > post-translational histone modification > histone lysine methylation > class-I histone methyltransferase activities > PRC2 histone methylation complex (23):
Peaxi162Scf00003g02843, Peaxi162Scf00016g02929, Peaxi162Scf00038g01230, Peaxi162Scf00047g00163, Peaxi162Scf00152g00527, Peaxi162Scf00189g01217, Peaxi162Scf00205g01133, Peaxi162Scf00231g00725, Peaxi162Scf00300g00833, Peaxi162Scf00408g00320, Peaxi162Scf00449g00319, Peaxi162Scf00454g00220, Peaxi162Scf00549g00018, Peaxi162Scf00552g00515, Peaxi162Scf00560g00515, Peaxi162Scf00685g00124, Peaxi162Scf00691g00318, Peaxi162Scf00783g00134, Peaxi162Scf00815g00238, Peaxi162Scf01007g00014, Peaxi162Scf01086g00145, Peaxi162Scf01305g00028, Peaxi162Scf01650g00046
